Glutathione metabolism in Pandoraea communis

Class: Sulfur metabolism. Proteins placed by automatic annotation (unreviewed entries).

Member: gamma-glutamyltransferase (EC 2.3.2.2); glutathione gamma-glutamate hydrolase (EC 3.4.19.13). Genes: ggt (PCO31111_03605, A0A5E4X1F1)
  an N-terminal (5-L-glutamyl)-[peptide] + an alpha-amino acid = 5-L-glutamyl amino acid + an N-terminal L-alpha-aminoacyl-[peptide] [RHEA:23904]
  glutathione + H2O = L-cysteinylglycine + L-glutamate [RHEA:28807]
  an S-substituted glutathione + H2O = an S-substituted L-cysteinylglycine + L-glutamate [RHEA:59468]
